Organism: Rhodococcus ruber BKS 20-38. Proteins placed by automatic annotation (unreviewed entries).

Member: glucose-1-phosphate adenylyltransferase (EC 2.7.7.27). Genes: glgC (G352_09947, M2ZY84)
  alpha-D-glucose 1-phosphate + ATP + H(+) = ADP-alpha-D-glucose + diphosphate [RHEA:12120]
Member: maltokinase (EC 2.7.1.175). Genes: G352_11757 (M2ZC62)
  D-maltose + ATP = alpha-maltose 1-phosphate + ADP + H(+) [RHEA:31915]
Other members. Genes: glgB (G352_23721, M2XYL0)

Pathway: glycogen biosynthesis (glycan biosynthesis) in Rhodococcus ruber BKS 20-38.
